Pathway: Novobiocin biosynthesis - Dietzia kunjamensis
KEGG pathway dkn00401
Organism: Dietzia kunjamensis (Prokaryotes > Bacteria > Actinomycetota > Dietzia)
Projected from a reference pathway through KEGG orthologs, so not all of it need apply to this organism.
Class: Metabolism > Biosynthesis of other secondary metabolites

Reactions:
- L-Tyrosine <=> 3-(4-Hydroxyphenyl)pyruvate. L-Tyrosine + 2-Oxoglutarate <=> 3-(4-Hydroxyphenyl)pyruvate + L-Glutamate (R00734, EC 2.6.1.9). Catalysed by histidinol-phosphate aminotransferase: NHB83_01575, cobC (NHB83_05835), NHB83_06555.
- Prephenate => 3-(4-Hydroxyphenyl)pyruvate. Prephenate + NAD+ <=> 3-(4-Hydroxyphenyl)pyruvate + CO2 + NADH + H+ (R01728, EC 1.3.1.12). Catalysed by prephenate dehydrogenase: NHB83_01670.
